EMBL GEMs Acetomicrobium mobile DSM 13181: Pentose phosphate pathway
Organism: Acetomicrobium mobile DSM 13181
9 reactions and 7 genes.
The model file names no subsystems; reactions are grouped by the subsystem or pathway that their identifiers have in BiGG, VMH, KEGG or MetaCyc, so a group may be only a fragment of its pathway.

1. 2-dehydro-3-deoxy-phosphogluconate aldolase (EDA), EC 4.1.2.55
   2-Dehydro-3-deoxy-D-gluconate 6-phosphate → Glyceraldehyde 3-phosphate + Pyruvate  (cytosol)
   Genes: WP_014807650.1

2. Transaldolase (TALA), EC 2.2.1.2
   Glyceraldehyde 3-phosphate + Sedoheptulose 7-phosphate ⇌ D-Erythrose 4-phosphate + D-Fructose 6-phosphate  (cytosol)
   Genes: WP_014807349.1

3. Transketolase (TKT2), EC 2.2.1.1
   D-Erythrose 4-phosphate + D-Xylulose 5-phosphate ⇌ D-Fructose 6-phosphate + Glyceraldehyde 3-phosphate  (cytosol)
   Genes: WP_014806302.1 or (WP_014806443.1 and WP_014806444.1)

4. Transketolase (TKT1), EC 2.2.1.1
   Alpha-D-Ribose 5-phosphate + D-Xylulose 5-phosphate ⇌ Glyceraldehyde 3-phosphate + Sedoheptulose 7-phosphate  (cytosol)
   Genes: WP_014806302.1 or (WP_014806443.1 and WP_014806444.1)

5. Phosphofructokinase (s7p) (PFK_3), EC 2.7.1.11
   ATP + Sedoheptulose 7-phosphate → ADP + H+ + Sedoheptulose 1,7-bisphosphate  (cytosol)
   Genes: WP_014806460.1

6. Sedoheptulose-bisphosphatase (SBP), EC 3.1.3.37
   H2O + Sedoheptulose 1,7-bisphosphate → Phosphate + Sedoheptulose 7-phosphate  (cytosol)

7. Phosphogluconate dehydrogenase (GND), EC 1.1.1.44
   6-Phospho-D-gluconate + Nicotinamide adenine dinucleotide phosphate → CO2 + Nicotinamide adenine dinucleotide phosphate - reduced + D-Ribulose 5-phosphate  (cytosol)

8. Ribulose 5-phosphate 3-epimerase (RPE), EC 5.1.3.1
   D-Ribulose 5-phosphate ⇌ D-Xylulose 5-phosphate  (cytosol)
   Genes: WP_014807593.1

9. Ribose-5-phosphate isomerase (RPI), EC 5.3.1.6
   Alpha-D-Ribose 5-phosphate ⇌ D-Ribulose 5-phosphate  (cytosol)